Organism: Streptomyces noursei. Proteins placed by automatic annotation (unreviewed entries).

Member: cytochrome-c oxidase (EC 7.1.1.9). Genes: AOB60_05615 (A0A2N8PHC0), AOB60_13555 (A0A2N8PKY2), AOB60_15465 (A0A2N8PLU3), AOB60_16390 (A0A2N8PM77)
  4 Fe(II)-[cytochrome c] + O2 + 8 H(+)(in) = 4 Fe(III)-[cytochrome c] + 2 H2O + 4 H(+)(out) [RHEA:11436]

Pathway: oxidative phosphorylation (energy metabolism) in Streptomyces noursei.
